Quorum sensing - Candidatus Vallotiella adelgis
KEGG pathway vcv02024
Organism: Candidatus Vallotiella adelgis (Prokaryotes > Bacteria > Betaproteobacteria > Vallotiella)
Genes are placed on KEGG's reference pathway by orthology. The organism may not use every step.
Class: Cellular Processes > Cellular community - prokaryotes

Quorum sensing (QS) is a regulatory system that allows bacteria to share information about cell density and adjust gene expression accordingly. All QS bacteria produce and release chemical signal molecules called autoinducers (AIs) that increase in concentration as a function of cell density. The most commonly studied AIs belong to one of the following three categories: acylated homoserine lactones, also referred to as AI-1, used by Gram-negative bacteria; peptide signals, used by Gram-positive bacteria; and AI-2, used by both Gram-negative and Gram-positive bacteria. QS can be divided into at least 4 steps: production of AIs by the bacterial cell; release of AIs, either actively or passively, into the surrounding environment; recognition of AIs by specific receptors; and leading to changes in gene regulation once they exceed a threshold concentration. The processes controlled by QS include virulence, competence, conjugation, antibiotic production, motility, sporulation, and biofilm formation.

## Genes
  aroG (GJV44_00409): Phospho-2-dehydro-3-deoxyheptonate aldolase, Phe-sensitive [K01626; EC 2.5.1.54]
  GJV44_p00016: transcriptional repressor [K09823]
  ribD (GJV44_00703): Riboflavin biosynthesis protein RibD [K11752; EC 3.5.4.26, 1.1.1.193]
  yidC (GJV44_00915): Membrane protein insertase YidC [K03217]
  secE (GJV44_00051): Protein translocase subunit SecE [K03073]
  secG (GJV44_00660): Protein-export membrane protein SecG [K03075]
  secY (GJV44_00084): Protein translocase subunit SecY [K03076]
  yajC (GJV44_00417): Sec translocon accessory complex subunit YajC [K03210]
  secA (GJV44_00464): Protein translocase subunit SecA [K03070; EC 7.4.2.8]
  ftsY (GJV44_00823): Signal recognition particle receptor FtsY [K03110]
  ffh (GJV44_00448): Signal recognition particle protein [K03106; EC 3.6.5.4]

## Compounds on the reference map, across all species
Oxygen; Orthophosphate; Sulfate; Succinate semialdehyde; 4-Aminobutanoate; L-Noradrenaline; L-Adrenaline; L-Fucose; N-Butyryl-L-homoserine lactone; N-(3-Oxooctanoyl)homoserine lactone; N-Heptanoylhomoserine lactone; N-(3-Hydroxy-7-cis-tetradecenoyl)homoserine lactone; 2-Heptyl-3-hydroxy-quinolone; AI-2; 3',5'-Cyclic diGMP; CAI-1; N-Acyl-L-homoserine lactone; cis-11-Methyl-2-dodecenoic acid; 2-Heptyl-4(1H)-quinolone; N-(4-Coumaroyl)-L-homoserine lactone; (4S)-4-Hydroxy-5-phosphooxypentane-2,3-dione; N-(3-Hydroxybutanoyl)-L-homoserine lactone; N-Hexanoyl-L-homoserine lactone; N-(3-Oxohexanoyl)-L-homoserine lactone; N-Octanoyl-L-homoserine lactone; N-3-Hydroxyoctanoyl-L-homoserine lactone; N-3-Oxo-dodecanoyl-L-homoserine lactone; cis-2-Dodecenoic acid; AIP-1; CSP; CSP; Blp; SHP2; SHP3; cCF10; iCF10; cAD1; iAD1; ComX pheromone; PhrA pentapeptide; PhrC pentapeptide; PhrE pentapeptide; PhrF pentapeptide; PhrG pentapeptide; PhrH pentapeptide; PhrK pentapeptide; NprX peptide; PapR peptide; AIP-2; AIP-3; AIP-4; AgrD peptide; AgrD1 peptide; GBAP; R-THMF
